A KEGG organism pathway
Organism: Desulfosporosinus meridiei (Prokaryotes > Bacteria > Clostridia > Desulfosporosinus)
Genes are placed on KEGG's reference pathway by orthology. The organism may not use every step.

## Genes
Desmer_0156: acyl-CoA synthetase (AMP-forming)/AMP-acid ligase II [K01897; EC 6.2.1.3]
Desmer_1679: acyl-CoA synthetase (AMP-forming)/AMP-acid ligase II [K01897; EC 6.2.1.3]
Desmer_2393: AMP-forming long-chain acyl-CoA synthetase [K01897; EC 6.2.1.3]
Desmer_4113: acyl-CoA synthetase (AMP-forming)/AMP-acid ligase II [K01897; EC 6.2.1.3]
Desmer_4402: acyl-CoA synthetase (AMP-forming)/AMP-acid ligase II [K01897; EC 6.2.1.3]
Desmer_1944: Zn-finger containing NTP pyrophosphohydrolase [K03426; EC 3.6.1.22]
Desmer_1498: isocitrate dehydrogenase, NADP-dependent [K00031; EC 1.1.1.42]
Desmer_2078: superoxide dismutase [K04564; EC 1.15.1.1]

The pathway described above: Peroxisome - Desulfosporosinus meridiei
KEGG pathway dmi04146
Class: Cellular Processes > Transport and catabolism
